Alanine and aspartate metabolism in Bacillus cereus Rock1 3
Subsystem of AGORA2 Bacillus cereus Rock1 3, a genome-scale metabolic model of Bacillus cereus Rock1 3, version 2.01. It holds 16 reactions and 37 genes.

- L-alanine + H2O + NAD+ → H+ + NADH + Ammonium + Pyruvate in the cytosol. L-alanine dehydrogenase (EC 1.4.1.1), encoded by 526981.3.845.peg or 526981.3.4968.peg or 526981.3.5918.peg.
- 2-methyl-3-oxopropanoate + L-alanine ⇌ (S)-3-aminoisobutyric acid + Pyruvate in the cytosol. ala-L[c]:3-oxopropanoate aminotransferase (EC 2.6.1.18), encoded by WP_002040014.1 or WP_000648382.1. MetaNetX MNXR6030.
- L-alanine ⇌ D-alanine in the cytosol. Alanine Racemase (EC 5.1.1.1), encoded by 526981.3.2319.peg or 526981.3.4027.peg. Rhea 20252; KEGG R00401; MetaNetX MNXR95693.
- 2 D-alanine + ATP → ADP + D-Alanyl-D-alanine + H+ + phosphate in the cytosol. D-alanine--D-alanine ligase (EC 6.3.2.4), no gene assigned. MetaNetX MNXR614.
- D-alanine + FAD + H2O → FADH2 + Ammonium + Pyruvate in the cytosol. D-Amino acid dehydrogenase (EC 1.4.99.1), encoded by BCERE0017_RS13395. MetaNetX MNXR82105.
- 4-hydroxy-2-oxoglutarate(2-) + D-aspartate ⇌ erythro-4-hydroxy-L-glutamate(1-) + Oxaloacetate in the cytosol. D-Aspartate:2-oxoglutarate aminotransferase, encoded by WP_000648382.1 or WP_002040014.1.
- 2-Oxoglutarate + L-aspartate ⇌ L-glutamate + Oxaloacetate in the cytosol. Aspartate Transaminase (EC 2.6.1.1), encoded by 526981.3.1754.peg or 526981.3.2239.peg or 526981.3.2914.peg or 526981.3.2941.peg or 526981.3.3178.peg or 526981.3.3244.peg or 526981.3.3245.peg or 526981.3.3395.peg or 526981.3.4085.peg or 526981.3.5376.peg. Rhea 21827; KEGG R00355; MetaNetX MNXR96079.
- D-aspartate + H2O + O2 → Hydrogen peroxide + Ammonium + Oxaloacetate in the cytosol. D-Aspartate Oxidase, encoded by WP_001215237.1.
- N-acetyl-L-aspartate(2-) + H2O → Acetate + L-aspartate in the cytosol. N-Acetyl-L-Aspartate Amidohydrolase (EC 3.5.1.15), encoded by BCERE0017_RS10225. MetaNetX MNXR101806.
- L-aspartate + ATP + L-citrulline → AMP + N(omega)-(L-Arginino)succinate + H+ + Diphosphate in the cytosol. Argininosuccinate Synthase (EC 6.3.4.5), encoded by 526981.3.4960_23.peg. Rhea 10935; KEGG R01954; MetaNetX MNXR95949.
- N(omega)-(L-Arginino)succinate ⇌ L-arginine + Fumarate in the cytosol. Argininosuccinate Lyase (EC 4.3.2.1), encoded by 526981.3.112_25.peg or 526981.3.3870_26.peg or 526981.3.4961_26.peg. Rhea 24023; KEGG R01086; MetaNetX MNXR95948.
- L-aspartate + ATP + L-glutamine + H2O → AMP + L-asparagine + L-glutamate + H+ + Diphosphate in the cytosol. Asparagine Synthase (Glutamine-Hydrolysing) (EC 6.3.5.4), encoded by 526981.3.1351_14.peg or 526981.3.1905_11.peg or 526981.3.2465_12.peg or 526981.3.3986_11.peg. Rhea 12231; KEGG R00578; MetaNetX MNXR96059.
- L-asparagine + H2O → L-aspartate + Ammonium in the cytosol. L-Asparagine Amidohydrolase / Cyanoamino Acid Metabolism / Nitrogen Metabolism Ec:3.5.1.1 Ec:3.5.1.38, encoded by 526981.3.1705_15.peg or 526981.3.628_16.peg. MetaNetX MNXR81754.
- L-aspartate + ATP + Ammonium → AMP + L-asparagine + H+ + Diphosphate in the cytosol. asparagine synthetase (EC 6.3.1.1), encoded by 526981.3.1994.peg. MetaNetX MNXR81756.
- L-aspartate + ATP + Ammonium → ADP + L-asparagine + H+ + phosphate in the cytosol. L Aspartate ammonia ligase ADP forming, irreversible, encoded by WP_000084944.1 or WP_000287861.1.
- L-aspartate → Fumarate + Ammonium in the cytosol. L-aspartase (EC 4.3.1.1), encoded by BCERE0017_RS26755 or BCERE0017_RS02720 or WP_000322321.1 or WP_000562163.1. Rhea 16604; KEGG R00490; MetaNetX MNXR96099.

Genes: 526981.3.845.peg, 526981.3.4968.peg, 526981.3.5918.peg, 526981.3.2319.peg, 526981.3.4027.peg, 526981.3.112_25.peg, 526981.3.3870_26.peg, 526981.3.4961_26.peg, 526981.3.4960_23.peg, 526981.3.1351_14.peg, 526981.3.1905_11.peg, 526981.3.2465_12.peg, 526981.3.3986_11.peg, 526981.3.1994.peg, WP_000084944.1, WP_000287861.1, BCERE0017_RS26755, BCERE0017_RS02720, WP_000322321.1, WP_000562163.1, 526981.3.1754.peg, 526981.3.2239.peg, 526981.3.2914.peg, 526981.3.2941.peg, 526981.3.3178.peg, 526981.3.3244.peg, 526981.3.3245.peg, 526981.3.3395.peg, 526981.3.4085.peg, 526981.3.5376.peg, BCERE0017_RS13395, WP_000648382.1, WP_002040014.1, WP_001215237.1, BCERE0017_RS10225, 526981.3.1705_15.peg, 526981.3.628_16.peg